One subsystem of EMBL GEMs Paraburkholderia sprentiae WSM5005, a genome-scale metabolic model of Paraburkholderia sprentiae WSM5005: 60 reactions and 39 genes.
The model file names no subsystems; reactions are grouped by the subsystem or pathway that their identifiers have in BiGG, VMH, KEGG or MetaCyc, so a group may be only a fragment of its pathway.

1. 3-deoxy -D-manno-octulosonic -acid 8-phosphate synthase, EC 2.5.1.55
   D-Arabinose 5-phosphate + H2O + Phosphoenolpyruvate -> 3-Deoxy-D-manno-octulosonate 8-phosphate + Phosphate  (cytosol)
   Genes: WP_027198099.1

2. 3-deoxy-manno-octulosonate-8-phosphatase, EC 3.1.3.45
   H2O + 3-Deoxy-D-manno-octulosonate 8-phosphate -> 3-Deoxy-D-manno-2-octulosonate + Phosphate  (cytosol)
   Genes: WP_027199633.1

3. 3-deoxy-manno-octulosonate cytidylyltransferase, EC 2.7.7.38
   CTP + 3-Deoxy-D-manno-2-octulosonate -> CMP-3-deoxy-D-manno-octulosonate + Diphosphate  (cytosol)
   Genes: WP_027198666.1

4. 3-deoxy-D-manno-octulosonic acid transferase, EC 2.4.99.12
   CMP-3-deoxy-D-manno-octulosonate + 2,3,2'3'-Tetrakis(beta-hydroxymyristoyl)-D-glucosaminyl-1,6-beta-D-glucosamine 1,4'-bisphosphate -> CMP + H+ + KDO-lipid IV(A)  (cytosol)
   Genes: WP_027196902.1

5. 3-deoxy-D-manno-octulosonic acid transferase, EC 2.4.99.13
   CMP-3-deoxy-D-manno-octulosonate + KDO-lipid IV(A) -> CMP + H+ + KDO(2)-lipid IV(A)  (cytosol)
   Genes: WP_027196902.1

6. Endotoxin Synthesis (lauroyl transferase), EC 2.3.1.241
   Dodecanoyl-ACP (n-C12:0ACP) + KDO(2)-lipid IV(A) -> Acyl carrier protein + KDO(2)-lipid IV(A) with laurate  (cytosol)
   Genes: WP_027199409.1

7. UDP-N-acetylglucosamine acyltransferase, EC 2.3.1.129
   (R)-3-Hydroxytetradecanoyl-[acyl-carrier protein] + UDP-N-acetyl-D-glucosamine <-> Acyl carrier protein + UDP-3-O-(3-hydroxytetradecanoyl)-N-acetylglucosamine  (cytosol)
   Genes: WP_027197988.1 or (WP_004197638.1 and WP_027197988.1)

8. UDP-3-O-acetylglucosamine deacetylase, EC 3.5.1.108
   H2O + UDP-3-O-(3-hydroxytetradecanoyl)-N-acetylglucosamine -> Acetate + UDP-3-O-(3-hydroxytetradecanoyl)-D-glucosamine  (cytosol)
   Genes: WP_027198915.1

9. UDP-3-O-(3-hydroxymyristoyl)glucosamine acyltransferase, EC 2.3.1.191
   (R)-3-Hydroxytetradecanoyl-[acyl-carrier protein] + UDP-3-O-(3-hydroxytetradecanoyl)-D-glucosamine -> Acyl carrier protein + H+ + UDP-2,3-bis(3-hydroxytetradecanoyl)glucosamine  (cytosol)
   Genes: WP_027197990.1

10. Lipid A disaccaride synthase, EC 2.4.1.182
   2,3-Bis(3-hydroxytetradecanoyl)-beta-D-glucosaminyl 1-phosphate + UDP-2,3-bis(3-hydroxytetradecanoyl)glucosamine -> H+ + Lipid A Disaccharide + UDP  (cytosol)
   Genes: WP_027197987.1

11. Tetraacyldisaccharide 4'kinase, EC 2.7.1.130
   ATP + Lipid A Disaccharide -> ADP + H+ + 2,3,2'3'-Tetrakis(beta-hydroxymyristoyl)-D-glucosaminyl-1,6-beta-D-glucosamine 1,4'-bisphosphate  (cytosol)
   Genes: WP_027198665.1

12. UDP-sugar hydrolase, EC 3.6.1.54
   H2O + UDP-2,3-bis(3-hydroxytetradecanoyl)glucosamine -> 2 H+ + 2,3-Bis(3-hydroxytetradecanoyl)-beta-D-glucosaminyl 1-phosphate + UMP  (cytosol)
   Genes: WP_027197196.1 or WP_027198054.1

13. Endotoxin Synthesis (myristoyl transferase), EC 2.3.1.243
   KDO(2)-lipid IV(A) with laurate + Myristoyl-ACP (n-C14:0ACP) -> Acyl carrier protein + KDO(2)-lipid (A)  (cytosol)

14. Heptosyltransferase I (LPS core synthesis), EC 2.4
   ADP-L-glycero-D-manno-heptose + KDO(2)-lipid (A) -> ADP + H+ + Heptosyl-kdo2-lipidA  (cytosol)
   Genes: WP_027196900.1

15. Heptosyltransferase II (LPS core synthesis), EC 2
   ADP-L-glycero-D-manno-heptose + Heptosyl-kdo2-lipidA -> ADP + H+ + Heptosyl-heptosyl-kdo2-lipidA  (cytosol)
   Genes: WP_027194802.1 or WP_027198749.1

16. Glucosyltransferase (LPS core synthesis) (glucosyl-(1->4Hep1)-heptosyl-(1->3)-heptosyl-(1->5)-kdo2-lipidA)
   Heptosyl-heptosyl-kdo2-lipidA + UDPglucose -> H+ + UDP + Glucosyl-heptosyl-heptosyl-kdo2-lipidA  (cytosol)
   Genes: WP_027197131.1

17. Heptosyltransferase (LPS core synthesis) (heptosyl-(1->3Hep2)-glucosyl-(1->4Hep1)-heptosyl-(1->3)-heptosyl-(1->5)-kdo2-lipidA)
   ADP-L-glycero-D-manno-heptose + Glucosyl-heptosyl-heptosyl-kdo2-lipidA -> ADP + H+ + Heptosyl-glucosyl-heptosyl-heptosyl-kdo2-lipidA  (cytosol)

18. Geobacter metallireucens modelified lipid A transport via ABC system (periplasm)
   ATP [cytosol] + H2O [cytosol] + Heptosyl-glucosyl-heptosyl-heptosyl-kdo2-lipidA [cytosol] -> ADP [cytosol] + H+ [cytosol] + Phosphate [cytosol] + Heptosyl-glucosyl-heptosyl-heptosyl-kdo2-lipidA [periplasm]
   Genes: WP_027199689.1

19. 4-amino-4-deoxy-L-arabinotransferase (LPS lipid A modification, periplasmic face of membrane))
   Undecaprenyl phosphate-4-amino-4-deoxy-L-arabinose + Heptosyl-glucosyl-heptosyl-heptosyl-kdo2-lipidA -> Undecaprenyl phosphate + 4-Amino-4-deoxy-L-arabinose modified core oligosaccharide lipid A (G. metallireducens, variant 1)  (periplasm)
   Genes: WP_027197560.1

20. G. metallireducens core lipid A transport via ABC system (periplasm to extracellular)
   ATP [cytosol] + H2O [cytosol] + 4-Amino-4-deoxy-L-arabinose modified core oligosaccharide lipid A (G. metallireducens, variant 1) [periplasm] -> ADP [cytosol] + H+ [cytosol] + Phosphate [cytosol] + 4-Amino-4-deoxy-L-arabinose modified core oligosaccharide lipid A (G. metallireducens, variant 1) [extracellular space]

21. Undecaprenyl phosphate transport (cytoplasm to periplasm)
   Undecaprenyl phosphate [periplasm] -> Undecaprenyl phosphate [cytosol]

22. Undecaprenyl phosphate-L-Ara4FN transferase
   Undecaprenyl phosphate + Uridine 5''-diphospho-{beta}-4-deoxy-4-formamido-L-arabinose -> Undecaprenyl phosphate-4-amino-4-formyl-L-arabinose + UDP  (cytosol)
   Genes: WP_027194972.1 or WP_027197557.1 or WP_034479133.1

23. Undecaprenyl phosphate-L-Ara4FN formylase
   H2O + Undecaprenyl phosphate-4-amino-4-formyl-L-arabinose -> Formate + Undecaprenyl phosphate-4-amino-4-deoxy-L-arabinose  (cytosol)
   Genes: WP_027197554.1

24. Transport (cytoplasm to periplasm)
   Undecaprenyl phosphate-4-amino-4-deoxy-L-arabinose [cytosol] -> Undecaprenyl phosphate-4-amino-4-deoxy-L-arabinose [periplasm]

25. LPS heptose kinase I (LPS core synthesis)
   ATP + Heptosyl-heptosyl-kdo2-lipidA -> ADP + H+ + Phospho-heptosyl-heptosyl-kdo2-lipidA  (cytosol)

26. Heptosyltransferase III (LPS core synthesis)
   ADP-L-glycero-D-manno-heptose + Phospho-heptosyl-heptosyl-kdo2-lipidA -> ADP + H+ + Heptosyl-phospho-heptosyl-heptosyl-kdo2-lipidA  (cytosol)

27. LPS heptose kinase II (LPS core synthesis)
   ATP + Heptosyl-phospho-heptosyl-heptosyl-kdo2-lipidA -> ADP + H+ + Phospho-heptosyl-phospho-heptosyl-heptosyl-kdo2-lipidA  (cytosol)

28. 3-deoxy-D-manno-octulosonic acid transferase III (LPS core biosynthesis)
   CMP-3-deoxy-D-manno-octulosonate + Phospho-heptosyl-phospho-heptosyl-heptosyl-kdo2-lipidA -> CMP + H+ + Kdo-phospho-heptosyl-phospho-heptosyl-heptosyl-kdo2-lipidA  (cytosol)

29. Rhamnosyltransferase I (LPS core biosynthesis)
   DTDP-L-rhamnose + Kdo-phospho-heptosyl-phospho-heptosyl-heptosyl-kdo2-lipidA -> DTDP + H+ + Inner core oligosaccharide lipid A (E coli)  (cytosol)

30. Glucosyltransferase I (LPS core synthesis)
   Inner core oligosaccharide lipid A (E coli) + UDPglucose -> Glucosyl-inner core oligosaccharide lipid A + H+ + UDP  (cytosol)
   Genes: WP_027197730.1

31. Galactosyltransferase I (LPS core synthesis)
   Glucosyl-inner core oligosaccharide lipid A + UDPglucose -> Galactosyl-glucosyl-inner core oligosaccharide lipid A + H+ + UDP  (cytosol)

32. Glucosyltransferase II (LPS core synthesis)
   Galactosyl-glucosyl-inner core oligosaccharide lipid A + UDPglucose -> Glucosyl-galactosyl-glucosyl-inner core oligosaccharide lipid A + H+ + UDP  (cytosol)

33. Glucosyltransferase III (LPS core synthesis)
   Glucosyl-galactosyl-glucosyl-inner core oligosaccharide lipid A + UDPglucose -> Glucosyl-glucosyl-galactosyl-glucosyl-inner core oligosaccharide lipid A + H+ + UDP  (cytosol)
   Genes: WP_027198260.1

34. Heptosyltransferase IV (LPS core synthesis), EC 2.4.1.56
   ADP-L-glycero-D-manno-heptose + Glucosyl-glucosyl-galactosyl-glucosyl-inner core oligosaccharide lipid A -> ADP + Core oligosaccharide lipid A + H+  (cytosol)

35. Core oligosaccharide lipid A transport via ABC system (periplasm)
   ATP [cytosol] + Core oligosaccharide lipid A [cytosol] + H2O [cytosol] -> ADP [cytosol] + H+ [cytosol] + Phosphate [cytosol] + Core oligosaccharide lipid A [periplasm]
   Genes: WP_027197132.1

36. Core oligosaccharide lipid A transport via vector (periplasm to extracellular)
   Core oligosaccharide lipid A [periplasm] -> Core oligosaccharide lipid A [extracellular space]

37. O16 anitgen (x4) ligase (periplasm)
   Core oligosaccharide lipid A + (O16 antigen)x4 undecaprenyl diphosphate -> H+ + (O16 antigen)x4 core oligosaccharide lipid A + Undecaprenyl diphosphate  (periplasm)

38. O16 antigen (x4) core oligosaccharide lipid A transport (periplasm to extracellular)
   (O16 antigen)x4 core oligosaccharide lipid A [periplasm] -> (O16 antigen)x4 core oligosaccharide lipid A [extracellular space]

39. Lipid A transport via ABC system (periplasm)
   ATP [cytosol] + H2O [cytosol] + KDO(2)-lipid (A) [cytosol] -> ADP [cytosol] + H+ [cytosol] + Phosphate [cytosol] + KDO(2)-lipid (A) [periplasm]
   Genes: WP_027197132.1 or WP_027199689.1

40. Lipid A transport via vector (periplasm to extracellular)
   KDO(2)-lipid (A) [periplasm] -> KDO(2)-lipid (A) [extracellular space]

41. Endotoxin Synthesis (palmitoleoyl ACP)
   Cis-hexadec-9-enoyl-[acyl-carrier protein] (n-C16:1) + KDO(2)-lipid IV(A) -> Acyl carrier protein + KDO(2)-lipid IV(A) with palmitoleoyl  (cytosol)
   Genes: WP_027196912.1

42. Endotoxin Synthesis (myristoyl transferase)
   KDO(2)-lipid IV(A) with palmitoleoyl + Myristoyl-ACP (n-C14:0ACP) -> Acyl carrier protein + Cold adapted KDO(2)-lipid (A)  (cytosol)

43. Lipid (cold) A transport via ABC system (periplasm)
   ATP [cytosol] + H2O [cytosol] + Cold adapted KDO(2)-lipid (A) [cytosol] -> ADP [cytosol] + H+ [cytosol] + Phosphate [cytosol] + Cold adapted KDO(2)-lipid (A) [periplasm]
   Genes: WP_027197132.1

44. Cold lipid A transport via vector (periplasm to extracellular)
   Cold adapted KDO(2)-lipid (A) [periplasm] -> Cold adapted KDO(2)-lipid (A) [extracellular space]

45. Rhamanosyl-N-acetylglucosamyl-undecaprenyl diphosphate O-acetyltransferase (LPS O16 antigen biosynthesis)
   Acetyl-CoA + Rhamanosyl-N-acetylglucosamyl-undecaprenyl diphosphate -> O-acetyl-rhamanosyl-N-acetylglucosamyl-undecaprenyl diphosphate + CoA  (cytosol)

46. Glucosyltransferase I (LPS O16 antigen biosynthesis)
   O-acetyl-rhamanosyl-N-acetylglucosamyl-undecaprenyl diphosphate + UDPglucose -> Glucosyl-O-acetyl-rhamanosyl-N-acetylglucosamyl-undecaprenyl diphosphate + H+ + UDP  (cytosol)

47. Galactofuranosyltransferase (LPS O16 antigen biosynthesis)
   Glucosyl-O-acetyl-rhamanosyl-N-acetylglucosamyl-undecaprenyl diphosphate + UDP-D-galacto-1,4-furanose -> Galactofuranosyl-glucosyl-O-acetyl-rhamanosyl-N-acetylglucosamyl-undecaprenyl diphosphate + H+ + UDP  (cytosol)

48. Glucosyltransferase II (LPS O16 antigen biosynthesis)
   Galactofuranosyl-glucosyl-O-acetyl-rhamanosyl-N-acetylglucosamyl-undecaprenyl diphosphate + UDPglucose -> H+ + O16 antigen undecaprenyl diphosphate + UDP  (cytosol)

49. O16 antigen (flippase, cytoplasm to periplasm)
   O16 antigen undecaprenyl diphosphate [cytosol] -> O16 antigen undecaprenyl diphosphate [periplasm]
   Genes: WP_027194945.1

50. O16 antigen polymerase (periplasm)
   2 O16 antigen undecaprenyl diphosphate -> H+ + (O16 antigen)x2 undecaprenyl diphosphate + Undecaprenyl diphosphate  (periplasm)

51. O16 antigen polymerase (periplasm)
   (O16 antigen)x2 undecaprenyl diphosphate + O16 antigen undecaprenyl diphosphate -> H+ + (O16 antigen)x3 undecaprenyl diphosphate + Undecaprenyl diphosphate  (periplasm)

52. O16 antigen polymerase (periplasm)
   (O16 antigen)x3 undecaprenyl diphosphate + O16 antigen undecaprenyl diphosphate -> H+ + (O16 antigen)x4 undecaprenyl diphosphate + Undecaprenyl diphosphate  (periplasm)

53. Sedoheptulose 7-phosphate isomerase, EC 5.3.1.28
   Sedoheptulose 7-phosphate -> D-Glycero-D-manno-heptose 7-phosphate  (cytosol)
   Genes: WP_027198835.1 or WP_027199453.1

54. D-glycero-D-manno-heptose 7-phosphate kinase
   ATP + D-Glycero-D-manno-heptose 7-phosphate -> ADP + D-Glycero-D-manno-heptose 1,7-bisphosphate + H+  (cytosol)
   Genes: WP_027199545.1 or WP_071336508.1

55. D-glycero-D-manno-heptose 1,7-bisphosphate phosphatase
   D-Glycero-D-manno-heptose 1,7-bisphosphate + H2O -> D-Glycero-D-manno-heptose 1-phosphate + Phosphate  (cytosol)
   Genes: WP_027194803.1

56. D-glycero-D-manno-hepose 1-phosphate adenyltransferase, EC 2.7.7.70
   ATP + D-Glycero-D-manno-heptose 1-phosphate + H+ -> ADP-D-glycero-D-manno-heptose + Diphosphate  (cytosol)
   Genes: WP_027199545.1 or WP_071336508.1

57. ADP-D-glycero-D-manno-heptose epimerase, EC 5.1.3.20
   ADP-D-glycero-D-manno-heptose -> ADP-L-glycero-D-manno-heptose  (cytosol)
   Genes: WP_027198429.1

58. UDP-glucuronate C-4'' decarboxylase, EC 1.1.1.305
   NAD+ + UDP-D-glucuronate -> CO2 + NADH + UDP-4-keto-pyranose  (cytosol)
   Genes: WP_027197555.1 or WP_027197556.1 or WP_027199236.1

59. UDP-4''-ketopentose:UDP-4-amino-4-deoxy-L-arabinose aminotransferase, EC 2.6.1.87
   L-Glutamate + UDP-4-keto-pyranose <-> 2-Oxoglutarate + Uridine 5''-diphospho-{beta}-4-deoxy-4-amino-L-arabinose  (cytosol)
   Genes: WP_027197558.1 or WP_027199234.1

60. UDP-L-Ara4N formyltransferase, EC 2.1.2.13
   10-Formyltetrahydrofolate + Uridine 5''-diphospho-{beta}-4-deoxy-4-amino-L-arabinose -> H+ + 5,6,7,8-Tetrahydrofolate + Uridine 5''-diphospho-{beta}-4-deoxy-4-formamido-L-arabinose  (cytosol)
   Genes: WP_027197556.1 or WP_027199236.1

Genes: WP_027198429.1, WP_027197132.1, WP_027199409.1, WP_027196912.1, WP_027197730.1, WP_027198260.1, WP_027197131.1, WP_027199689.1, WP_027199545.1, WP_071336508.1, WP_027194803.1, WP_027196900.1, WP_027194802.1, WP_027198749.1, WP_027198666.1, WP_027199633.1, WP_027198099.1, WP_027197560.1, WP_027197987.1, WP_027196902.1, WP_027194945.1, WP_027198835.1, WP_027199453.1, WP_027198665.1, WP_027197990.1, WP_027197988.1, WP_004197638.1, WP_027197555.1, WP_027197556.1, WP_027199236.1, WP_027197558.1, WP_027199234.1, WP_027198915.1, WP_027197554.1, WP_027194972.1, WP_027197557.1, WP_034479133.1, WP_027197196.1, WP_027198054.1

Subsystem: Lipopolysaccharide Biosynthesis / Recycling